Glycogen biosynthesis in Ruminococcus bromii

Class: Glycan biosynthesis. Proteins placed by automatic annotation (unreviewed entries).

Member: glucose-1-phosphate adenylyltransferase (EC 2.7.7.27). Genes: glgC (RBATCC27255_01512, A0A2N0ULD9)
  alpha-D-glucose 1-phosphate + ATP + H(+) = ADP-alpha-D-glucose + diphosphate [RHEA:12120]
Member: starch synthase (EC 2.4.1.21). Genes: glgA (RBATCC27255_01514, A0A2N0UL81)
  [(1->4)-alpha-D-glucosyl](n) + ADP-alpha-D-glucose = [(1->4)-alpha-D-glucosyl](n+1) + ADP + H(+) [RHEA:18189]
Other members. Genes: glgB_2 (RBATCC27255_01913, A0A2N0UJ82), glgB_1 (RBATCC27255_01511, A0A2N0UL94)
